# Fluorobenzoate degradation - Nocardia arthritidis
KEGG pathway nah00364
Organism: Nocardia arthritidis (Prokaryotes > Bacteria > Actinomycetota > Nocardia)
The steps and any description are KEGG's general ones. This genome's genes are matched to them by orthology.
Only part of this genome's gene assignments is listed here.
Class: Metabolism > Xenobiotics biodegradation and metabolism

[Reactions]
5-Fluoromuconolactone => 2-Maleylacetate. 5-Fluoromuconolactone + H2O <=> 2-Maleylacetate + Hydrofluoric acid (R08120, EC 3.1.1.45). Catalysed by carboxymethylenebutenolidase: F5544_01135, F5544_16745, F5544_19565, F5544_28615.
4-Fluoromuconolactone => 2-Maleylacetate. 4-Fluoromuconolactone + H2O <=> 2-Maleylacetate + Hydrofluoric acid (R08121, EC 3.1.1.45). Catalysed by carboxymethylenebutenolidase: F5544_01135, F5544_16745, F5544_19565, F5544_28615.
